One subsystem of KBase model GCF_000759535.1, a genome-scale metabolic model of Pseudomonas cremoricolorata: 99 reactions and 21 genes.
The model file names no subsystems; reactions are grouped by the subsystem or pathway that their identifiers have in BiGG, VMH, KEGG or MetaCyc, so a group may be only a fragment of its pathway.

1. Lysophospholipase L1 (2-acylglycerophosphoethanolamine, n-C16:1) (periplasm), EC 3.1.1.5
   H2O + 1-Acyl-sn-glycero-3-phosphoethanolamine hexadec-9-enoyl ⇌ H+ + Glycerophosphoethanolamine + hexadecenoate  (cytosol)
   Genes: LK03_RS04905

2. Lysophospholipase L2 (2-acylglycerophosphoethanolamine, n-C12:0), EC 3.1.1.5
   H2O + 2-Acyl-sn-glycero-3-phosphoethanolamine dodecanoyl ⇌ H+ + Glycerophosphoethanolamine + ddca  (cytosol)
   Genes: LK03_RS04905

3. Lysophospholipase L1 (2-acylglycerophosphoethanolamine, n-C18:1) (periplasm), EC 3.1.1.5
   H2O + L-2-Lysophosphatidylethanolamine ⇌ H+ + Glycerophosphoethanolamine + octadecenoate  (cytosol)
   Genes: LK03_RS04905

4. Lysophospholipase L2 (2-acylglycerophosphoethanolamine, n-C16:0), EC 3.1.1.5
   H2O + 2-Acyl-sn-glycero-3-phosphoethanolamine (n-C16:0) ⇌ H+ + Palmitate + Glycerophosphoethanolamine  (cytosol)
   Genes: LK03_RS04905

5. Lysophospholipase L1 (2-acylglycerophosphotidate, n-C16:0) (periplasm), EC 3.1.1.5
   H2O + 1-hexadecanoyl-sn-glycerol 3-phosphate ⇌ 2 H+ + Glycerol-3-phosphate + Palmitate  (cytosol)
   Genes: LK03_RS04905

6. Lysophospholipase L2 (2-acylglycerophosphotidate, n-C12:0), EC 3.1.1.5
   H2O + 2-dodecanoyl-sn-glycerol 3-phosphate ⇌ 2 H+ + Glycerol-3-phosphate + ddca  (cytosol)
   Genes: LK03_RS04905

7. Lysophospholipase L1 (2-acylglycerophosphotidate, n-C12:0) (periplasm), EC 3.1.1.5
   H2O + 1-dodecanoyl-sn-glycerol 3-phosphate ⇌ H+ + Glycerol-3-phosphate + ddca  (cytosol)
   Genes: LK03_RS04905

8. Lysophospholipase L2 (2-acylglycerophosphotidate, n-C18:1), EC 3.1.1.5
   H2O + 2-octadec-11-enoyl-sn-glycerol 3-phosphate ⇌ 2 H+ + Glycerol-3-phosphate + octadecenoate  (cytosol)
   Genes: LK03_RS04905

9. Lysophospholipase L1 (2-acylglycerophosphotidate, n-C18:1) (periplasm), EC 3.1.1.5
   H2O + 1-octadec-11-enoyl-sn-glycerol 3-phosphate ⇌ 2 H+ + Glycerol-3-phosphate + octadecenoate  (cytosol)
   Genes: LK03_RS04905

10. sn-Glycerol-3-phosphate:NADP+ 2-oxidoreductase, EC 1.1.1.94
   NADP + Glycerol-3-phosphate ⇌ NADPH + H+ + Glycerone-phosphate  (cytosol)
   Genes: LK03_RS13960

11. sn-Glycerol-3-phosphate:NAD+ 2-oxidoreductase, EC 1.1.1.8, 1.1.1.94
   NAD + Glycerol-3-phosphate ⇌ NADH + H+ + Glycerone-phosphate  (cytosol)
   Genes: LK03_RS13960

12. sn-Glycerol-3-phosphate:(acceptor) 2-oxidoreductase, EC 1.1.5.3, 1.1.99.5
   FAD + H+ + Glycerol-3-phosphate ⇌ Glycerone-phosphate + FADH2  (cytosol)
   Genes: LK03_RS00750

13. glycerol-3-phosphate acyltransferase (C18:0), EC 2.3.1.15
   H+ + Glycerol-3-phosphate + Octadecanoyl-ACP → ACP + 1-octadecanoyl-sn-glycerol 3-phosphate  (cytosol)
   Genes: LK03_RS10750 or (LK03_RS20545 and LK03_RS07355)

14. Lysophospholipase L1 (2-acylglycerophosphotidate, n-C18:0) (periplasm), EC 3.1.1.5
   H2O + 1-octadecanoyl-sn-glycerol 3-phosphate ⇌ H+ + Glycerol-3-phosphate + ocdca  (cytosol)
   Genes: LK03_RS04905

15. Phosphatidylglycerol synthase (n-C16:0), EC 2.7.8.5
   Glycerol-3-phosphate + CDP-1,2-dihexadecanoylglycerol ⇌ CMP + Phosphatidylglycerophosphate dihexadecanoyl  (cytosol)
   Genes: LK03_RS08795 and LK03_RS01655 and LK03_RS15420

16. Phosphatidylglycerol synthase (n-C18:1), EC 2.7.8.5
   Glycerol-3-phosphate + CDP-1,2-dioctadec-11-enoylglycerol ⇌ CMP + Phosphatidylglycerophosphate dioctadec-11-enoyl  (cytosol)
   Genes: LK03_RS08795 and LK03_RS01655 and LK03_RS15420

17. Lysophospholipase L2 (2-acylglycerophosphotidate, n-C18:0), EC 3.1.1.5
   H2O + 2-octadecanoyl-sn-glycerol 3-phosphate ⇌ 2 H+ + Glycerol-3-phosphate + ocdca  (cytosol)
   Genes: LK03_RS04905

18. Lysophospholipase L2 (2-acylglycerophosphotidate, n-C16:1), EC 3.1.1.5
   H2O + 2-hexadec-9-enoyl-sn-glycerol 3-phosphate ⇌ 2 H+ + Glycerol-3-phosphate + hexadecenoate  (cytosol)
   Genes: LK03_RS04905

19. glycerol-3-phosphate acyltransferase (C12:0), EC 2.3.1.15
   Glycerol-3-phosphate + Dodecanoyl-ACP → ACP + 1-dodecanoyl-sn-glycerol 3-phosphate  (cytosol)
   Genes: LK03_RS10750 or (LK03_RS20545 and LK03_RS07355)

20. 1-tetradecanoyl-sn-glycerol 3-phosphate O-acyltransferase (n-C12:0), EC 2.3.1.51
   H+ + Dodecanoyl-ACP + 1-dodecanoyl-sn-glycerol 3-phosphate → ACP + 1,2-didodecanoyl-sn-glycerol 3-phosphate  (cytosol)
   Genes: LK03_RS01415 and LK03_RS06255 and LK03_RS08775

21. CDP-diacylglycerol synthetase (n-C12:0), EC 2.7.7.41
   CTP + 1,2-didodecanoyl-sn-glycerol 3-phosphate ⇌ PPi + H+ + CDP-1,2-didodecanoylglycerol  (cytosol)
   Genes: LK03_RS10850 and LK03_RS08770

22. Phosphatidylserine syntase (n-C12:0), EC 2.7.8.8
   L-Serine + CDP-1,2-didodecanoylglycerol → CMP + 2 H+ + phosphatidylserine didodecanoyl  (cytosol)
   Genes: LK03_RS02390 and LK03_RS18810

23. Phosphatidylserine decarboxylase (n-C12:0), EC 4.1.1.65
   2 H+ + phosphatidylserine didodecanoyl ⇌ CO2 + phosphatidylethanolamine didodecanoyl  (cytosol)
   Genes: LK03_RS03240

24. Phosphatidylglycerol synthase (n-C12:0), EC 2.7.8.5
   Glycerol-3-phosphate + CDP-1,2-didodecanoylglycerol ⇌ CMP + Phosphatidylglycerophosphate didodecanoyl  (cytosol)
   Genes: LK03_RS08795 and LK03_RS01655 and LK03_RS15420

25. diacylglycerol kinase (n-C12:0), EC 2.7.1.107
   ATP + 1,2-Diacyl-sn-glycerol didodecanoyl ⇌ ADP + 1,2-didodecanoyl-sn-glycerol 3-phosphate  (cytosol)
   Genes: LK03_RS11025

26. Phosphatidylglycerol synthase (n-C18:0), EC 2.7.8.5
   Glycerol-3-phosphate + CDP-1,2-dioctadecanoylglycerol ⇌ CMP + Phosphatidylglycerophosphate dioctadecanoyl  (cytosol)
   Genes: LK03_RS15420 and LK03_RS08795 and LK03_RS01655

27. phosphatidylglycerol phosphate phosphatase (n-C18:0), EC 3.1.3.27
   H2O + Phosphatidylglycerophosphate dioctadecanoyl → Phosphate + H+ + Phosphatidylglycerol dioctadecanoyl  (cytosol)

28. Lysophospholipase L2 (2-acylglycerophosphotidate, n-C16:0), EC 3.1.1.5
   H2O + 2-hexadecanoyl-sn-glycerol 3-phosphate ⇌ 2 H+ + Glycerol-3-phosphate + Palmitate  (cytosol)
   Genes: LK03_RS04905

29. glycerol-3-phosphate acyltransferase (C14:0), EC 2.3.1.15
   Glycerol-3-phosphate + Myristoyl-ACP → ACP + 1-tetradecanoyl-sn-glycerol 3-phosphate  (cytosol)
   Genes: LK03_RS10750 or (LK03_RS20545 and LK03_RS07355)

30. 1-tetradecanoyl-sn-glycerol 3-phosphate O-acyltransferase (n-C14:0), EC 2.3.1.51
   H+ + Myristoyl-ACP + 1-tetradecanoyl-sn-glycerol 3-phosphate → ACP + 1,2-ditetradecanoyl-sn-glycerol 3-phosphate  (cytosol)
   Genes: LK03_RS01415 and LK03_RS06255 and LK03_RS08775

31. CDP-diacylglycerol synthetase (n-C14:0), EC 2.7.7.41
   CTP + 1,2-ditetradecanoyl-sn-glycerol 3-phosphate ⇌ PPi + H+ + CDP-1,2-ditetradecanoylglycerol  (cytosol)
   Genes: LK03_RS10850 and LK03_RS08770

32. Phosphatidylserine syntase (n-C14:0), EC 2.7.8.8
   L-Serine + CDP-1,2-ditetradecanoylglycerol → CMP + 2 H+ + phosphatidylserine ditetradecanoyl  (cytosol)
   Genes: LK03_RS02390 and LK03_RS18810

33. Phosphatidylserine decarboxylase (n-C14:0), EC 4.1.1.65
   2 H+ + phosphatidylserine ditetradecanoyl ⇌ CO2 + phosphatidylethanolamine ditetradecanoyl  (cytosol)
   Genes: LK03_RS03240

34. Phosphatidylglycerol synthase (n-C14:0), EC 2.7.8.5
   Glycerol-3-phosphate + CDP-1,2-ditetradecanoylglycerol ⇌ CMP + Phosphatidylglycerophosphate ditetradecanoyl  (cytosol)
   Genes: LK03_RS15420 and LK03_RS08795 and LK03_RS01655

35. diacylglycerol kinase (n-C14:0), EC 2.7.1.107
   ATP + 1,2-Diacyl-sn-glycerol ditetradecanoyl ⇌ ADP + 1,2-ditetradecanoyl-sn-glycerol 3-phosphate  (cytosol)
   Genes: LK03_RS11025

36. Lysophospholipase L1 (2-acylglycerophosphotidate, n-C14:0) (periplasm), EC 3.1.1.5
   H2O + 1-tetradecanoyl-sn-glycerol 3-phosphate ⇌ H+ + Glycerol-3-phosphate + Myristic acid  (cytosol)
   Genes: LK03_RS04905

37. glycerol-3-phosphate acyltransferase (C18:1), EC 2.3.1.15
   2 H+ + Glycerol-3-phosphate + Octadecenoyl-ACP → ACP + 1-octadec-11-enoyl-sn-glycerol 3-phosphate  (cytosol)
   Genes: LK03_RS10750 or (LK03_RS20545 and LK03_RS07355)

38. 1-octadec-7-enoyl-sn-glycerol 3-phosphate O-acyltransferase (n-C18:1), EC 2.3.1.51
   H+ + Octadecenoyl-ACP + 1-octadec-11-enoyl-sn-glycerol 3-phosphate → ACP + 1,2-dioctadec-11-enoyl-sn-glycerol 3-phosphate  (cytosol)
   Genes: LK03_RS01415 and LK03_RS06255 and LK03_RS08775

39. diacylglycerol kinase (n-C18:1), EC 2.7.1.107
   ATP + 1,2-Diacyl-sn-glycerol dioctadec-11-enoyl ⇌ ADP + 1,2-dioctadec-11-enoyl-sn-glycerol 3-phosphate  (cytosol)
   Genes: LK03_RS11025

40. CDP-diacylglycerol synthetase (n-C18:1), EC 2.7.7.41
   CTP + 1,2-dioctadec-11-enoyl-sn-glycerol 3-phosphate ⇌ PPi + H+ + CDP-1,2-dioctadec-11-enoylglycerol  (cytosol)
   Genes: LK03_RS10850 and LK03_RS08770

41. Phosphatidylserine syntase (n-C18:1), EC 2.7.8.8
   L-Serine + CDP-1,2-dioctadec-11-enoylglycerol → CMP + 2 H+ + phosphatidylserine dioctadec-11-enoyl  (cytosol)
   Genes: LK03_RS02390 and LK03_RS18810

42. Phosphatidylserine decarboxylase (n-C18:1), EC 4.1.1.65
   2 H+ + phosphatidylserine dioctadec-11-enoyl ⇌ CO2 + phosphatidylethanolamine dioctadec-11-enoyl  (cytosol)
   Genes: LK03_RS03240

43. Phosphatidylglycerol synthase (n-C14:1), EC 2.7.8.5
   Glycerol-3-phosphate + CDP-1,2-ditetradec-7-enoylglycerol ⇌ CMP + Phosphatidylglycerophosphate ditetradec-7-enoyl  (cytosol)
   Genes: LK03_RS15420 and LK03_RS08795 and LK03_RS01655

44. Lysophospholipase L2 (2-acylglycerophosphotidate, n-C14:0), EC 3.1.1.5
   H2O + 2-tetradecanoyl-sn-glycerol 3-phosphate ⇌ 2 H+ + Glycerol-3-phosphate + Myristic acid  (cytosol)
   Genes: LK03_RS04905

45. glycerol-3-phosphate acyltransferase (C14:1), EC 2.3.1.15
   2 H+ + Glycerol-3-phosphate + Tetradecenoyl-ACP → ACP + 1-tetradec-7-enoyl-sn-glycerol 3-phosphate  (cytosol)
   Genes: LK03_RS10750 or (LK03_RS20545 and LK03_RS07355)

46. Lysophospholipase L1 (2-acylglycerophosphotidate, n-C14:1) (periplasm), EC 3.1.1.5
   H2O + 1-tetradec-7-enoyl-sn-glycerol 3-phosphate → 2 H+ + Glycerol-3-phosphate + tetradecenoate  (cytosol)
   Genes: LK03_RS04905

47. glycerol-3-phosphate acyltransferase (C16:1), EC 2.3.1.15
   2 H+ + Glycerol-3-phosphate + Hexadecenoyl-ACP → ACP + 1-hexadec-9-enoyl-sn-glycerol 3-phosphate  (cytosol)
   Genes: LK03_RS10750 or (LK03_RS20545 and LK03_RS07355)

48. 1-hexadec-7-enoyl-sn-glycerol 3-phosphate O-acyltransferase (n-C16:1), EC 2.3.1.51
   H+ + Hexadecenoyl-ACP + 1-hexadec-9-enoyl-sn-glycerol 3-phosphate → ACP + 1,2-dihexadec-9-enoyl-sn-glycerol 3-phosphate  (cytosol)
   Genes: LK03_RS01415 and LK03_RS06255 and LK03_RS08775

49. CDP-diacylglycerol synthetase (n-C16:1), EC 2.7.7.41
   CTP + 1,2-dihexadec-9-enoyl-sn-glycerol 3-phosphate ⇌ PPi + H+ + CDP-1,2-dihexadec-9-enoylglycerol  (cytosol)
   Genes: LK03_RS10850 and LK03_RS08770

50. Phosphatidylserine syntase (n-C16:1), EC 2.7.8.8
   L-Serine + CDP-1,2-dihexadec-9-enoylglycerol → CMP + 2 H+ + phosphatidylserine dihexadec-9-enoyl  (cytosol)
   Genes: LK03_RS02390 and LK03_RS18810

51. Phosphatidylserine decarboxylase (n-C16:1), EC 4.1.1.65
   2 H+ + phosphatidylserine dihexadec-9-enoyl ⇌ CO2 + phosphatidylethanolamine dihexadec-9enoyl  (cytosol)
   Genes: LK03_RS03240

52. Phosphatidylglycerol synthase (n-C16:1), EC 2.7.8.5
   Glycerol-3-phosphate + CDP-1,2-dihexadec-9-enoylglycerol ⇌ CMP + Phosphatidylglycerophosphate dihexadec-9-enoyl  (cytosol)
   Genes: LK03_RS08795 and LK03_RS01655 and LK03_RS15420

53. diacylglycerol kinase (n-C16:1), EC 2.7.1.107
   ATP + 1,2-Diacyl-sn-glycerol dihexadec-9-enoyl ⇌ ADP + 1,2-dihexadec-9-enoyl-sn-glycerol 3-phosphate  (cytosol)
   Genes: LK03_RS11025

54. Lysophospholipase L1 (2-acylglycerophosphotidate, n-C16:1) (periplasm), EC 3.1.1.5
   H2O + 1-hexadec-9-enoyl-sn-glycerol 3-phosphate ⇌ 2 H+ + Glycerol-3-phosphate + hexadecenoate  (cytosol)
   Genes: LK03_RS04905

55. glycerol-3-phosphate acyltransferase (C16:0), EC 2.3.1.15
   2 H+ + Glycerol-3-phosphate + Palmitoyl-ACP → ACP + 1-hexadecanoyl-sn-glycerol 3-phosphate  (cytosol)
   Genes: LK03_RS10750 or (LK03_RS20545 and LK03_RS07355)

56. 1-hexadecanoyl-sn-glycerol 3-phosphate O-acyltransferase (n-C16:0), EC 2.3.1.51
   H+ + Palmitoyl-ACP + 1-hexadecanoyl-sn-glycerol 3-phosphate → ACP + 1,2-dihexadecanoyl-sn-glycerol 3-phosphate  (cytosol)
   Genes: LK03_RS01415 and LK03_RS06255 and LK03_RS08775

57. diacylglycerol kinase (n-C16:0), EC 2.7.1.107
   ATP + 1,2-Diacyl-sn-glycerol dihexadecanoyl ⇌ ADP + 1,2-dihexadecanoyl-sn-glycerol 3-phosphate  (cytosol)
   Genes: LK03_RS11025

58. CDP-diacylglycerol synthetase (n-C16:0), EC 2.7.7.41
   CTP + 1,2-dihexadecanoyl-sn-glycerol 3-phosphate ⇌ PPi + H+ + CDP-1,2-dihexadecanoylglycerol  (cytosol)
   Genes: LK03_RS10850 and LK03_RS08770

59. Phosphatidylserine syntase (n-C16:0), EC 2.7.8.8
   L-Serine + CDP-1,2-dihexadecanoylglycerol → CMP + 2 H+ + phosphatidylserine dihexadecanoyl  (cytosol)
   Genes: LK03_RS02390 and LK03_RS18810

60. Phosphatidylserine decarboxylase (n-C16:0), EC 4.1.1.65
   2 H+ + phosphatidylserine dihexadecanoyl ⇌ CO2 + phosphatidylethanolamine dihexadecanoyl  (cytosol)
   Genes: LK03_RS03240

61. Lysophospholipase L1 (2-acylglycerophosphoglycerol, n-C16:1) (periplasm), EC 3.1.1.5
   H2O + 1-Acyl-sn-glycero-3-phosphoglycerol hexadec-9-enoyl ⇌ H+ + Glycerophosphoglycerol + hexadecenoate  (cytosol)
   Genes: LK03_RS04905

62. Glycerophosphodiester phosphodiesterase (Glycerophosphoglycerol), EC 3.1.4.46
   H2O + Glycerophosphoglycerol → H+ + Glycerol-3-phosphate + Glycerol  (cytosol)
   Genes: LK03_RS19550

63. Lysophospholipase L2 (2-acylglycerophosphoglycerol, n-C12:0), EC 3.1.1.5
   H2O + 2-Acyl-sn-glycero-3-phosphoglycerol dodecanoyl ⇌ H+ + ddca + Glycerophosphoglycerol  (cytosol)
   Genes: LK03_RS04905

64. Lysophospholipase L1 (2-acylglycerophosphoethanolamine, n-C12:0) (periplasm), EC 3.1.1.5
   H2O + 1-Acyl-sn-glycero-3-phosphoethanolamine dodecanoyl ⇌ H+ + Glycerophosphoethanolamine + ddca  (cytosol)
   Genes: LK03_RS04905

65. Lysophospholipase L2 (2-acylglycerophosphoethanolamine, n-C18:1), EC 3.1.1.5
   H2O + 2-Acyl-sn-glycero-3-phosphoethanolamine octadec-11-enoyl ⇌ H+ + Glycerophosphoethanolamine + octadecenoate  (cytosol)
   Genes: LK03_RS04905

66. Lysophospholipase L2 (2-acylglycerophosphoethanolamine, n-C14:0), EC 3.1.1.5
   H2O + 2-Acyl-sn-glycero-3-phosphoethanolamine tetradecanoyl ⇌ H+ + Glycerophosphoethanolamine + Myristic acid  (cytosol)
   Genes: LK03_RS04905

67. Lysophospholipase L2 (2-acylglycerophosphoethanolamine, n-C18:0), EC 3.1.1.5
   H2O + 2-Acyl-sn-glycero-3-phosphoethanolamine (n-C18:0) ⇌ H+ + Glycerophosphoethanolamine + ocdca  (cytosol)
   Genes: LK03_RS04905

68. Lysophospholipase L1 (2-acylglycerophosphoethanolamine, n-C14:0) (periplasm), EC 3.1.1.5
   H2O + 1-Acyl-sn-glycero-3-phosphoethanolamine tetradecanoyl ⇌ H+ + Glycerophosphoethanolamine + Myristic acid  (cytosol)
   Genes: LK03_RS04905

69. sn-Glycero-3-phosphoethanolamine glycerophosphohydrolase, EC 3.1.4.2, 3.1.4.46
   H2O + Glycerophosphoethanolamine → H+ + Glycerol-3-phosphate + Aminoethanol  (cytosol)
   Genes: LK03_RS19550

70. ethanolamine ammonia-lyase (acetaldehyde-forming), EC 4.3.1.7
   Aminoethanol → NH3 + Acetaldehyde  (cytosol)
   Genes: LK03_RS08085 or LK03_RS08080

71. Lysophospholipase L1 (2-acylglycerophosphoethanolamine, n-C16:0) (periplasm), EC 3.1.1.5
   H2O + 1-Acyl-sn-glycero-3-phosphoethanolamine hexadecanoyl ⇌ H+ + Palmitate + Glycerophosphoethanolamine  (cytosol)
   Genes: LK03_RS04905

72. Lysophospholipase L1 (2-acylglycerophosphoglycerol, n-C16:0) (periplasm), EC 3.1.1.5
   H2O + 1-Acyl-sn-glycero-3-phosphoglycerol hexadecanoyl ⇌ H+ + Palmitate + Glycerophosphoglycerol  (cytosol)
   Genes: LK03_RS04905

73. Lysophospholipase L2 (2-acylglycerophosphoglycerol, n-C16:0), EC 3.1.1.5
   H2O + 2-Acyl-sn-glycero-3-phosphoglycerol hexadecanoyl ⇌ H+ + Palmitate + Glycerophosphoglycerol  (cytosol)
   Genes: LK03_RS04905

74. Lysophospholipase L1 (2-acylglycerophosphoglycerol, n-C18:0) (periplasm), EC 3.1.1.5
   H2O + 1-Acyl-sn-glycero-3-phosphoglycerol octadecanoyl ⇌ H+ + ocdca + Glycerophosphoglycerol  (cytosol)
   Genes: LK03_RS04905

75. Lysophospholipase L2 (2-acylglycerophosphoglycerol, n-C18:0), EC 3.1.1.5
   H2O + 2-Acyl-sn-glycero-3-phosphoglycerol octadecanoyl ⇌ H+ + ocdca + Glycerophosphoglycerol  (cytosol)
   Genes: LK03_RS04905

76. Lysophospholipase L1 (2-acylglycerophosphoglycerol, n-C14:1) (periplasm), EC 3.1.1.5
   H2O + 1-Acyl-sn-glycero-3-phosphoglycerol tetradec-7-enoyl ⇌ H+ + Glycerophosphoglycerol + tetradecenoate  (cytosol)
   Genes: LK03_RS04905

77. Lysophospholipase L2 (2-acylglycerophosphoglycerol, n-C14:0), EC 3.1.1.5
   H2O + 2-Acyl-sn-glycero-3-phosphoglycerol tetradecanoyl ⇌ H+ + Glycerophosphoglycerol + Myristic acid  (cytosol)
   Genes: LK03_RS04905

78. Lysophospholipase L2 (2-acylglycerophosphoglycerol, n-C18:1), EC 3.1.1.5
   H2O + 2-Acyl-sn-glycero-3-phosphoglycerol octadec-11-enoyl ⇌ H+ + Glycerophosphoglycerol + octadecenoate  (cytosol)
   Genes: LK03_RS04905

79. Lysophospholipase L1 (2-acylglycerophosphoglycerol, n-C12:0) (periplasm), EC 3.1.1.5
   H2O + 1-Acyl-sn-glycero-3-phosphoglycerol dodecanoyl ⇌ H+ + ddca + Glycerophosphoglycerol  (cytosol)
   Genes: LK03_RS04905

80. Lysophospholipase L1 (2-acylglycerophosphoglycerol, n-C14:0) (periplasm), EC 3.1.1.5
   H2O + 1-Acyl-sn-glycero-3-phosphoglycerol tetradecanoyl ⇌ H+ + Glycerophosphoglycerol + Myristic acid  (cytosol)
   Genes: LK03_RS04905

81. Lysophospholipase L1 (2-acylglycerophosphoglycerol, n-C18:1) (periplasm), EC 3.1.1.5
   H2O + 1-Acyl-sn-glycero-3-phosphoglycerol octadec-11-enoyl ⇌ H+ + Glycerophosphoglycerol + octadecenoate  (cytosol)
   Genes: LK03_RS04905

82. Lysophospholipase L2 (2-acylglycerophosphoglycerol, n-C16:1), EC 3.1.1.5
   H2O + 2-Acyl-sn-glycero-3-phosphoglycerol hexadec-9-enoyl ⇌ H+ + Glycerophosphoglycerol + hexadecenoate  (cytosol)
   Genes: LK03_RS04905

83. Lysophospholipase L2 (2-acylglycerophosphoethanolamine, n-C16:1), EC 3.1.1.5
   H2O + 2-Acyl-sn-glycero-3-phosphoethanolamine hexadec-9-enoyl ⇌ H+ + Glycerophosphoethanolamine + hexadecenoate  (cytosol)
   Genes: LK03_RS04905

84. Lysophospholipase L1 (2-acylglycerophosphoethanolamine, n-C14:1) (periplasm), EC 3.1.1.5
   H2O + 1-Acyl-sn-glycero-3-phosphoethanolamine tetradec-7-enoyl ⇌ H+ + Glycerophosphoethanolamine + tetradecenoate  (cytosol)
   Genes: LK03_RS04905

85. 1-tetradec-7-enoyl-sn-glycerol 3-phosphate O-acyltransferase (n-C14:1), EC 2.3.1.51
   H+ + Tetradecenoyl-ACP + 1-tetradec-7-enoyl-sn-glycerol 3-phosphate → ACP + 1,2-ditetradec-7-enoyl-sn-glycerol 3-phosphate  (cytosol)
   Genes: LK03_RS01415 and LK03_RS06255 and LK03_RS08775

86. diacylglycerol kinase (n-C14:1), EC 2.7.1.107
   ATP + 1,2-Diacyl-sn-glycerol ditetradec-7-enoyl ⇌ ADP + 1,2-ditetradec-7-enoyl-sn-glycerol 3-phosphate  (cytosol)
   Genes: LK03_RS11025

87. CDP-diacylglycerol synthetase (n-C14:1), EC 2.7.7.41
   CTP + 1,2-ditetradec-7-enoyl-sn-glycerol 3-phosphate ⇌ PPi + H+ + CDP-1,2-ditetradec-7-enoylglycerol  (cytosol)
   Genes: LK03_RS10850 and LK03_RS08770

88. Phosphatidylserine syntase (n-C14:1), EC 2.7.8.8
   L-Serine + CDP-1,2-ditetradec-7-enoylglycerol → CMP + 2 H+ + phosphatidylserine ditetradec-7-enoyl  (cytosol)
   Genes: LK03_RS02390 and LK03_RS18810

89. Phosphatidylserine decarboxylase (n-C14:1), EC 4.1.1.65
   2 H+ + phosphatidylserine ditetradec-7-enoyl ⇌ CO2 + phosphatidylethanolamine ditetradec-7-enoyl  (cytosol)
   Genes: LK03_RS03240

90. 1-octadecanoyl-sn-glycerol 3-phosphate O-acyltransferase (n-C18:0), EC 2.3.1.51
   2 H+ + Octadecanoyl-ACP + 1-octadecanoyl-sn-glycerol 3-phosphate → ACP + 1,2-dioctadecanoyl-sn-glycerol 3-phosphate  (cytosol)
   Genes: LK03_RS01415 and LK03_RS06255 and LK03_RS08775

91. CDP-diacylglycerol synthetase (n-C18:0), EC 2.7.7.41
   CTP + 1,2-dioctadecanoyl-sn-glycerol 3-phosphate ⇌ PPi + H+ + CDP-1,2-dioctadecanoylglycerol  (cytosol)
   Genes: LK03_RS10850 and LK03_RS08770

92. Phosphatidylserine syntase (n-C18:0), EC 2.7.8.8
   L-Serine + CDP-1,2-dioctadecanoylglycerol → CMP + 2 H+ + phosphatidylserine dioctadecanoyl  (cytosol)
   Genes: LK03_RS02390 and LK03_RS18810

93. Phosphatidylserine decarboxylase (n-C18:0), EC 4.1.1.65
   2 H+ + phosphatidylserine dioctadecanoyl ⇌ CO2 + phosphatidylethanolamine dioctadecanoyl  (cytosol)
   Genes: LK03_RS03240

94. diacylglycerol kinase (n-C18:0), EC 2.7.1.107
   ATP + 1,2-Diacyl-sn-glycerol dioctadecanoyl ⇌ ADP + 1,2-dioctadecanoyl-sn-glycerol 3-phosphate  (cytosol)
   Genes: LK03_RS11025

95. sn-Glycero-3-phosphocholine glycerophosphohydrolase, EC 3.1.4.2, 3.1.4.46
   H2O + Glycerophosphocholine → H+ + Glycerol-3-phosphate + Choline  (cytosol)
   Genes: LK03_RS19550

96. Lysophospholipase L2 (2-acylglycerophosphoglycerol, n-C14:1), EC 3.1.1.5
   H2O + 2-Acyl-sn-glycero-3-phosphoglycerol tetradec-7-enoyl → H+ + Glycerophosphoglycerol + tetradecenoate  (cytosol)
   Genes: LK03_RS04905

97. Lysophospholipase L2 (2-acylglycerophosphoethanolamine, n-C14:1), EC 3.1.1.5
   H2O + 2-Acyl-sn-glycero-3-phosphoethanolamine tetradec-7-enoyl → H+ + Glycerophosphoethanolamine + tetradecenoate  (cytosol)
   Genes: LK03_RS04905

98. Lysophospholipase L1 (2-acylglycerophosphoethanolamine, n-C18:0) (periplasm), EC 3.1.1.5
   H2O + H+ + L-2-Lysophosphatidylethanolamine → Glycerophosphoethanolamine + ocdca  (cytosol)
   Genes: LK03_RS04905

99. Lysophospholipase L2 (2-acylglycerophosphotidate, n-C14:1), EC 3.1.1.5
   H2O + 2-tetradec-7-enoyl-sn-glycerol 3-phosphate → 2 H+ + Glycerol-3-phosphate + tetradecenoate  (cytosol)
   Genes: LK03_RS04905

Subsystem: Glycerophospholipid metabolism